AMP biosynthesis via salvage pathway in Corynebacterium silvaticum

Class: Purine metabolism. Proteins placed by automatic annotation (unreviewed entries).

Sub-pathway: AMP from ADP
Step 1 of 1: adenylate kinase (EC 2.7.4.3). Genes: adk (CBE74_02410, A0A7Y4LI40)
  AMP + ATP = 2 ADP [RHEA:12973]

Sub-pathway: AMP from adenine
Step 1 of 1: adenine phosphoribosyltransferase (EC 2.4.2.7). Genes: apt (CBE74_06890, A0A7Y4LG75)
  AMP + diphosphate = 5-phospho-alpha-D-ribose 1-diphosphate + adenine [RHEA:16609]
